Organism: Cucumis sativus
Source: CucumberCyc enzyme list, placed on PMN pathways by enzyme name (computationally predicted pathway/genome database)

Steps:
1. D-ribose 5-phosphate + ATP => H+ + 5-phospho-α-D-ribose 1-diphosphate + AMP (EC 2.7.6.1)
   enzyme: ribose-phosphate diphosphokinase, encoded by Cucsa.313440, Cucsa.185460, Cucsa.286380

Genes (3): Cucsa.313440, Cucsa.185460, Cucsa.286380

The pathway described above is: PRPP biosynthesis

Identifier: PWY0-662
Synonyms: 5-phosphoribosyl 1-pyrophosphate biosynthesis
Pathway class: Sugar Phosphate Biosynthesis
Linked pathways: D-ribose 5-phosphate -> pentose phosphate pathway (non-oxidative branch) -> ribose phosphorylation
Evidence in the reference record: experimental

Summary (from the reference record of this pathway):
General background: Phosphoribosyl-α-1-diphosphate (PRPP) is the starting point for the de novo biosynthesis of purines (see DENOVOPURINE3-PWY, superpathway of purine nucleotides de novo biosynthesis I) and histidine biosynthesis and is the phosphoribosyl donor involved in the biosynthesis and salvage of pyrimidines (see UMP biosynthesis, pyrimidine salvage pathway) and tryptophan biosynthesis. Therefore PRPP synthases catalyzing PRPP are believed to be essential for all free living organisms [PMID 15820655]. PRPP may be synthesized from ribose 5-phosphate by PRPP synthase or, alternately, by the enzymes phosphopentomutase, ribose 1-phosphokinase (putative), and ribose 1,5-bisphosphokinase as shown in E. coli [PMID 12700258]. About the pathway: The PRPP synthases catalyzing the formation of PRPP from ribose 5-phosphate (RPP) can be divided into two classes. Class 1 comprises the 'classical' PRPP synthases requiring inorganic phosphate (Pi) for maximal activity. Class 2 is a recently discovered novel group of PRPP synthases which do not need Pi for activity, exhibit a low specificity for diphosphoryl donors and lack allosteric regulation [PMID 11278632] [PMID 11604537]. The genes encoding four isoforms of 5-phospho-D-ribosyl alpha-1-diphosphate synthase, i.e. PRPP synthases 1 to 4 have been identified in Arabidopsis thaliana and partially characterized. PRPP synthases 1 and 2 belong to the classic class I and reach maximal activity only when provided with Pi whereas PRPP synthases 3 and 4 were independent of Pi for activity [PMID 10082968]. The occurrence of those two classes of PRPP synthases in plants has been discussed as a functional redundancy that may support the PRPP formation over a wide range and more independent of intracellular Pi concentrations.
